Molybdopterin biosynthesis in Komagataella phaffii CBS 7435

Class: Cofactor biosynthesis. Proteins placed by automatic annotation (unreviewed entries).

Member: molybdopterin molybdotransferase (EC 2.10.1.1); molybdopterin adenylyltransferase (EC 2.7.7.75). Genes: PP7435_Chr3-2799 (A0A1G4KQM5)
  adenylyl-molybdopterin + molybdate = Mo-molybdopterin + AMP + H(+) [RHEA:35047]
  molybdopterin + ATP + H(+) = adenylyl-molybdopterin + diphosphate [RHEA:31331]
Member: GTP 3',8-cyclase (EC 4.1.99.22). Genes: PP7435_Chr3-0513 (A0A1G4KQC8)
  GTP + AH2 + S-adenosyl-L-methionine = (8S)-3',8-cyclo-7,8-dihydroguanosine 5'-triphosphate + 5'-deoxyadenosine + L-methionine + A + H(+) [RHEA:49576]
Member: cyclic pyranopterin monophosphate synthase (EC 4.6.1.17). Genes: PP7435_Chr3-1886 (A0A1G4KQC7)
  (8S)-3',8-cyclo-7,8-dihydroguanosine 5'-triphosphate = cyclic pyranopterin phosphate + diphosphate [RHEA:49580]
